AGORA2 Tatumella ptyseos ATCC 33301: Vitamin B2 metabolism
Organism: Tatumella ptyseos ATCC 33301
13 reactions and 13 genes.

1. 3,4-Dihydroxy-2-butanone-4-phosphate synthase (DB4PS), EC 4.1.99.12
   D-ribulose 5-phosphate(2-) → 3,4-dihydroxy-2-butanone 4-phosphate + Formate + proton  (cytosol)
   Genes: g.206562.CDS.1021 and g.206562.CDS.1040
   MetaNetX MNXR26412

2. riboflavin synthase (RBFSa), EC 2.5.1.9
   4-(1-D-Ribitylamino)-5-aminouracil + 3,4-dihydroxy-2-butanone 4-phosphate → 6,7-Dimethyl-8-(1-D-ribityl)lumazine + 2 Water + hydrogenphosphate  (cytosol)
   Genes: g.206562.CDS.145
   MetaNetX MNXR82301

3. riboflavin synthase (RBFSb), EC 2.5.1.9
   2 6,7-Dimethyl-8-(1-D-ribityl)lumazine → 4-(1-D-Ribitylamino)-5-aminouracil + Riboflavin  (cytosol)
   Genes: g.206562.CDS.50
   MetaNetX MNXR84099

4. Riboflavin Kinase (RBFK), EC 2.7.1.26
   ATP + Riboflavin → ADP + FMN + proton  (cytosol)
   Genes: g.206562.CDS.203 and g.206562.CDS.203
   KEGG R00549; MetaNetX MNXR103429

5. FMN Adenylyltransferase (FMNAT), EC 2.7.7.2
   ATP + FMN + proton → Flavin adenine dinucleotide oxidized + Diphosphate  (cytosol)
   Genes: g.206562.CDS.203 and g.206562.CDS.203
   Rhea 17240; KEGG R00161; MetaNetX MNXR95501

6. FMN reductase (FMNRx), EC 1.5.1.29
   FMN + proton + Nicotinamide adenine dinucleotide - reduced → Reduced FMN + Nicotinamide adenine dinucleotide  (cytosol)
   Genes: g.206562.CDS.2411
   MetaNetX MNXR69003

7. Ferroxidase (FERO), EC 1.16.3.1
   4 Fe2+ + 4 proton + O2 → 4 Fe3+ + 2 Water  (cytosol)
   Genes: g.206562.CDS.2229
   MetaNetX MNXR2250

8. GTP cyclohydrolase II (GTPCII), EC 3.5.4.25
   GTP + 3 Water → 2,5-Diamino-6-hydroxy-4-(5-phosphoribosylamino)-pyrimidine + Formate + 2 proton + Diphosphate  (cytosol)
   Genes: g.206562.CDS.1040
   MetaNetX MNXR2835

9. diaminohydroxyphosphoribosylaminopyrimidine deaminase (DHPPDA), EC 3.5.4.26
   2,5-Diamino-6-hydroxy-4-(5-phosphoribosylamino)-pyrimidine + Water + proton → 5-Amino-6-(5-phosphoribosylamino)uracil + Ammonium  (cytosol)
   Genes: (g.206562.CDS.822 and (g.206562.CDS.3355 or g.206562.CDS.822)) or g.206562.CDS.1736
   MetaNetX MNXR82287

10. 5-amino-6-(5-phosphoribosylamino)uracil reductase (APRAUR), EC 1.1.1.193
   5-Amino-6-(5-phosphoribosylamino)uracil + proton + Nicotinamide adenine dinucleotide phosphate - reduced → 5-Amino-6-(5-phosphoribitylamino)uracil + Nicotinamide adenine dinucleotide phosphate  (cytosol)
   Genes: g.206562.CDS.822 or g.206562.CDS.822
   MetaNetX MNXR745

11. pyrimidine phosphatase (PMDPHT), EC 3.1.3.-
   5-Amino-6-(5-phosphoribitylamino)uracil + Water → 4-(1-D-Ribitylamino)-5-aminouracil + hydrogenphosphate  (cytosol)
   MetaNetX MNXR4352

12. GTP diphosphokinase (GTPDPK), EC 2.7.6.5
   ATP + GTP → AMP + Guanosine 3-diphosphate 5-triphosphate + proton  (cytosol)
   Genes: g.206562.CDS.897 or g.206562.CDS.2101
   MetaNetX MNXR69192

13. 5-Nucleotidase (dTMP) (NTD5_a), EC 3.1.3.35, 3.1.3.5, 3.1.3.89
   Water + NMN → hydrogenphosphate + N-Ribosylnicotinamide  (cytosol)
   Genes: g.206562.CDS.3182
   MetaNetX MNXR15016